One subsystem of 16bestgem Desmarestia herbacea MALE, a genome-scale metabolic model of Desmarestia herbacea: 3 reactions and 9 genes.

- L-aspartate 4-semialdehyde + phosphate + NADP+ <-> L-aspartyl-4-phosphate + NADPH + H+ in the cytosol. L-Aspartate-4-semialdehyde:NADP+ oxidoreductase (phosphorylating), encoded by D_herbacea_M_contig28_7607_1.
- L-aspartate + ATP -> L-aspartyl-4-phosphate + ADP in the cytosol. ATP:L-aspartate 4-phosphotransferase, encoded by (D_herbacea_M_contig65_13724_1) or (D_herbacea_M_contig439_10879_1) or (D_herbacea_M_contig284_7754_1) or (D_herbacea_M_contig16_3351_1 and D_herbacea_M_contig2_4880_1).
- pyruvate + L-aspartate 4-semialdehyde -> (2S,4S)-4-hydroxy-2,3,4,5-tetrahydrodipicolinate + H2O + H+ in the cytosol. L-Aspartate-4-semialdehyde hydro-lyase (adding pyruvate and, encoded by (D_herbacea_M_contig495_11708_1) or (D_herbacea_M_contig14_2440_1) or (D_herbacea_M_contig47_11361_1).

Genes: D_herbacea_M_contig28_7607_1, D_herbacea_M_contig65_13724_1, D_herbacea_M_contig439_10879_1, D_herbacea_M_contig284_7754_1, D_herbacea_M_contig16_3351_1, D_herbacea_M_contig2_4880_1, D_herbacea_M_contig495_11708_1, D_herbacea_M_contig14_2440_1, D_herbacea_M_contig47_11361_1

Subsystem: dipicolinate biosynthesis